A KEGG organism pathway
Organism: Garra rufa (doctor fish) (Eukaryotes > Animals > Fishes > Cypriniformes) (part 1 of 4)
Projected from a reference pathway through KEGG orthologs, so not all of it need apply to this organism.

## Genes
  hsc70 (141284471): (RefSeq) heat shock cognate 71 kDa protein [K03283]
  hspa8b (141284702): (RefSeq) heat shock protein family A (Hsp70) member 8b [K03283]
  hspa1b (141287341): (RefSeq) heat shock 70 kDa protein-like [K03283]
  hspa8 (141298825): (RefSeq) heat shock cognate 71 kDa protein [K03283]
  141321412: heat shock 70 kDa protein-like [K03283]
  141335835: heat shock 70 kDa protein-like [K03283]
  141335846: heat shock 70 kDa protein-like [K03283]
  141335857: heat shock 70 kDa protein [K03283]
  141335869: heat shock 70 kDa protein [K03283]
  snw1 (141283499): SNW domain-containing protein 1 [K06063]
  141317081: SNW domain-containing protein 1 [K06063]
  ppie (141295433): peptidyl-prolyl isomerase E (cyclophilin E) [K09564; EC 5.2.1.8]
  ppih (141287182): peptidyl-prolyl isomerase H (cyclophilin H) [K09567; EC 5.2.1.8]
  prpf19 (141288541): pre-mRNA-processing factor 19 [K10599; EC 2.3.2.27]
  snrpb (141347355): small nuclear ribonucleoprotein B and B' [K11086]
  snrpd3 (141287550): small nuclear ribonucleoprotein D3 [K11088]
  snrpd3l (141292669): small nuclear ribonucleoprotein D3 [K11088]
  snrpa (141345715): U1 small nuclear ribonucleoprotein A [K11091]
  snrnp70 (141335192): U1 small nuclear ribonucleoprotein 70kDa [K11093]
  snrpb2 (141337141): U2 small nuclear ribonucleoprotein B'' [K11094]
  snrpc (141347380): U1 small nuclear ribonucleoprotein C [K11095]
  141345836: small nuclear ribonucleoprotein D2 [K11096]
  snrpd2 (141345919): small nuclear ribonucleoprotein D2 [K11096]
  snrpe (141294019): small nuclear ribonucleoprotein E [K11097]
  snrpf (141331336): small nuclear ribonucleoprotein F [K11098]
  sart1 (141292596): U4/U6.U5 tri-snRNP-associated protein 1 [K11984]
  lsm2 (141347288): U6 snRNA-associated Sm-like protein LSm2 [K12621]
  lsm3 (141339106): U6 snRNA-associated Sm-like protein LSm3 [K12622]
  lsm4 (141293993): U6 snRNA-associated Sm-like protein LSm4 [K12623]
  lsm5 (141297612): U6 snRNA-associated Sm-like protein LSm5 [K12624]
  lsm7 (141338763): U6 snRNA-associated Sm-like protein LSm7 [K12626]
  lsm8 (141333582): U6 snRNA-associated Sm-like protein LSm8 [K12627]
  prpf4 (141335501): U4/U6 small nuclear ribonucleoprotein PRP4 [K12662]
  ppil1 (141346957): peptidyl-prolyl cis-trans isomerase-like 1 [K12733; EC 5.2.1.8]
  hnrnpa1b (141290861): heterogeneous nuclear ribonucleoprotein A1/A3 [K12741]
  hnrnpa1a (141293573): heterogeneous nuclear ribonucleoprotein A1/A3 [K12741]
  hnrnpa3 (141340491): heterogeneous nuclear ribonucleoprotein A1/A3 [K12741]
  ddx46 (141292335): ATP-dependent RNA helicase DDX46/PRP5 [K12811; EC 5.6.2.7]
  ddx39b (141289672): ATP-dependent RNA helicase UAP56/SUB2 [K12812; EC 5.6.2.7]
  dhx16 (141284281): pre-mRNA-splicing factor ATP-dependent RNA helicase DHX16 [K12813; EC 5.6.2.6]
  dhx38 (141330868): pre-mRNA-splicing factor ATP-dependent RNA helicase DHX38/PRP16 [K12815; EC 5.6.2.6]
  cdc40 (141283588): pre-mRNA-processing factor 17 [K12816]
  prpf18 (141345583): pre-mRNA-splicing factor 18 [K12817]
  dhx8 (141297267): ATP-dependent RNA helicase DHX8/PRP22 [K12818; EC 5.6.2.6]
  dhx15 (141330835): pre-mRNA-splicing factor ATP-dependent RNA helicase DHX15/PRP43 [K12820; EC 5.6.2.6]
  prpf40a (141340330): pre-mRNA-processing factor 40 [K12821]
  rbm25a (141325256): RNA-binding protein 25 [K12822]
  141325261: RNA-binding protein 25 [K12822]
  ddx5 (141336889): ATP-dependent RNA helicase DDX5/DBP2 [K12823; EC 5.6.2.7]
  141346487: ATP-dependent RNA helicase DDX5/DBP2 [K12823; EC 5.6.2.7]
  141288006: transcription elongation regulator 1 [K12824]
  sf3a1 (141287230): splicing factor 3A subunit 1 [K12825]
  sf3a2 (141344379): splicing factor 3A subunit 2 [K12826]
  141344417: splicing factor 3A subunit 2 [K12826]
  sf3a3 (141289925): splicing factor 3A subunit 3 [K12827]
  sf3b1 (141340456): splicing factor 3B subunit 1 [K12828]
  sf3b2 (141331693): splicing factor 3B subunit 2 [K12829]
  sf3b3 (141345736): (RefSeq) splicing factor 3B subunit 3 [K12830]
  sf3b4 (141290105): splicing factor 3B subunit 4 [K12831]
  sf3b5 (141326452): splicing factor 3B subunit 5 [K12832]
  sf3b6 (141283757): pre-mRNA branch site protein p14 [K12833]
  141315379: pre-mRNA branch site protein p14 [K12833]
  phf5a (141298371): PHD finger-like domain-containing protein 5A [K12834]
  ddx42 (141335212): ATP-dependent RNA helicase DDX42 [K12835; EC 5.6.2.7]
  u2af1 (141341065): splicing factor U2AF 35 kDa subunit [K12836]
  u2af2b (141289852): splicing factor U2AF 65 kDa subunit [K12837]
  141338231: splicing factor U2AF 65 kDa subunit [K12837]
  u2af2a (141342589): splicing factor U2AF 65 kDa subunit [K12837]
  smndc1 (141295480): survival of motor neuron-related-splicing factor 30 [K12839]
  rbm17 (141333410): splicing factor 45 [K12840]
  141338709: calcium homeostasis endoplasmic reticulum protein [K12841]
  141335113: U2-associated protein SR140 [K12842]
  u2surp (141343843): U2-associated protein SR140 [K12842]
  prpf3 (141342512): U4/U6 small nuclear ribonucleoprotein PRP3 [K12843]
  prpf31 (141342944): U4/U6 small nuclear ribonucleoprotein PRP31 [K12844]
  snu13b (141298211): U4/U6 small nuclear ribonucleoprotein SNU13 [K12845]
  snu13a (141338168): U4/U6 small nuclear ribonucleoprotein SNU13 [K12845]
  snrnp27 (141335402): U4/U6.U5 tri-snRNP-associated protein 3 [K12846]
  usp39 (141334378): U4/U6.U5 tri-snRNP-associated protein 2 [K12847]
  141305400: pre-mRNA-splicing factor 38B [K12850]
  prpf38b (141344300): pre-mRNA-splicing factor 38B [K12850]
  eftud2 (141320420): 116 kDa U5 small nuclear ribonucleoprotein component [K12852]
  snrnp200 (141286642): pre-mRNA-splicing helicase BRR2 [K12854; EC 5.6.2.6]
  prpf6 (141291032): pre-mRNA-processing factor 6 [K12855]
  prpf8 (141284729): pre-mRNA-processing factor 8 [K12856]
  snrnp40 (141290014): Prp8 binding protein [K12857]
  ddx23 (141291116): ATP-dependent RNA helicase DDX23/PRP28 [K12858; EC 5.6.2.7]
  txnl4a (141289785): U5 snRNP protein, DIM1 family [K12859]
  bcas2 (141287435): pre-mRNA-splicing factor SPF27 [K12861]
  plrg1 (141337110): pleiotropic regulator 1 [K12862]
  cwc15 (141335070): protein CWC15 [K12863]
  pqbp1 (141287501): polyglutamine-binding protein 1 [K12865]
  xab2 (141344692): pre-mRNA-splicing factor SYF1 [K12867]
  crnkl1 (141317320): crooked neck [K12869]
  isy1 (141294117): pre-mRNA-splicing factor ISY1 [K12870]
  ccdc12 (141342565): coiled-coil domain-containing protein 12 [K12871]
  141288603: pre-mRNA-splicing factor RBM22/SLT11 [K12872]
  rbm22 (141292406): pre-mRNA-splicing factor RBM22/SLT11 [K12872]
  bud31 (141318411): bud site selection protein 31 [K12873]
  aqr (141295954): intron-binding protein aquarius [K12874]
  acin1b (141331282): apoptotic chromatin condensation inducer in the nucleus [K12875]
  acin1a (141344946): apoptotic chromatin condensation inducer in the nucleus [K12875]
  141342721: RNA-binding protein 8A [K12876]
  rbm8a (141342806): RNA-binding protein 8A [K12876]
  magoh (141287376): protein mago nashi [K12877]
  thoc1 (141344310): THO complex subunit 1 [K12878]
  thoc2 (141289034): THO complex subunit 2 [K12879]
  thoc3 (141288832): THO complex subunit 3 [K12880]
  141316020: THO complex subunit 3 [K12880]
  alyref (141325697): THO complex subunit 4 [K12881]
  ncbp1 (141288509): nuclear cap-binding protein subunit 1 [K12882]
  ncbp2 (141338756): nuclear cap-binding protein subunit 2 [K12883]
  hnrnpcb (141331440): heterogeneous nuclear ribonucleoproteins C1/C2 [K12884]
  rbmx (141288665): heterogeneous nuclear ribonucleoprotein G [K12885]
  hnrnpk (141287236): heterogeneous nuclear ribonucleoprotein K [K12886]
  hnrpkl (141335017): heterogeneous nuclear ribonucleoprotein K [K12886]
  141338355: heterogeneous nuclear ribonucleoprotein M [K12887]
  hnrnpm (141338451): heterogeneous nuclear ribonucleoprotein M [K12887]
  srsf1a (141284613): serine/arginine-rich splicing factor 1 [K12890]
  srsf1b (141292658): serine/arginine-rich splicing factor 1 [K12890]
  141297666: serine/arginine-rich splicing factor 2-like [K12891]
  141297775: serine/arginine-rich splicing factor 2-like [K12891]
  srsf2b (141337335): serine/arginine-rich splicing factor 2b [K12891]
  srsf3b (141338566): serine/arginine-rich splicing factor 3 [K12892]
  srsf3a (141346658): serine/arginine-rich splicing factor 3 [K12892]
  srsf4 (141289864): serine/arginine-rich splicing factor 4/5/6 [K12893]
  srsf6a (141290804): serine/arginine-rich splicing factor 4/5/6 [K12893]
  srsf6b (141293421): serine/arginine-rich splicing factor 4/5/6 [K12893]
  srsf5a (141325213): serine/arginine-rich splicing factor 4/5/6 [K12893]
  srsf5b (141348712): serine/arginine-rich splicing factor 4/5/6 [K12893]
  srsf7b (141294068): serine/arginine-rich splicing factor 7 [K12896]
  srsf7a (141335179): serine/arginine-rich splicing factor 7 [K12896]
  tra2a (141289597): transformer-2 protein [K12897]
  tra2b (141340538): transformer-2 protein [K12897]
  eif4a3 (141293572): ATP-dependent RNA helicase [K13025; EC 5.6.2.7]
  sf1 (141331298): splicing factor 1 [K13095]
  taf15 (141285080): RNA-binding protein FUS [K13098]
  fus (141334903): RNA-binding protein FUS [K13098]
  gpkow (141287358): G patch domain and KOW motifs-containing protein [K13101]
  bud13 (141292793): pre-mRNA-splicing factor CWC26 [K13106]
  141291930: RNA-binding motif protein, X-linked 2 [K13107]
  rbmx2 (141292942): RNA-binding motif protein, X-linked 2 [K13107]
  thoc5 (141301212): THO complex subunit 5 [K13174]
  thoc6 (141332828): THO complex subunit 6 [K13175]
  thoc7 (141294134): THO complex subunit 7 [K13176]
  141283938: U1 spliceosomal RNA [K14276]
  141290371: U1 spliceosomal RNA [K14276]
  141290372: U1 spliceosomal RNA [K14276]
  141310523: U1 spliceosomal RNA [K14276]
  141310525: U1 spliceosomal RNA [K14276]
  141310526: U1 spliceosomal RNA [K14276]
  141310528: U1 spliceosomal RNA [K14276]
  141310529: U1 spliceosomal RNA [K14276]
  141310530: U1 spliceosomal RNA [K14276]
  141310531: U1 spliceosomal RNA [K14276]
  141310532: U1 spliceosomal RNA [K14276]
  141310533: U1 spliceosomal RNA [K14276]
  141310534: U1 spliceosomal RNA [K14276]
  141310536: U1 spliceosomal RNA [K14276]
  141310537: U1 spliceosomal RNA [K14276]
  141310538: U1 spliceosomal RNA [K14276]
  141310540: U1 spliceosomal RNA [K14276]
  141310541: U1 spliceosomal RNA [K14276]
  141310542: U1 spliceosomal RNA [K14276]
  141310543: U1 spliceosomal RNA [K14276]
  141310544: U1 spliceosomal RNA [K14276]
  141310545: U1 spliceosomal RNA [K14276]
  141310547: U1 spliceosomal RNA [K14276]
  141310548: U1 spliceosomal RNA [K14276]
  141310549: U1 spliceosomal RNA [K14276]
  141310550: U1 spliceosomal RNA [K14276]
  141310552: U1 spliceosomal RNA [K14276]
  141310553: U1 spliceosomal RNA [K14276]
  141310554: U1 spliceosomal RNA [K14276]
  141310555: U1 spliceosomal RNA [K14276]
  141310556: U1 spliceosomal RNA [K14276]
  141310559: U1 spliceosomal RNA [K14276]
  141310560: U1 spliceosomal RNA [K14276]
  141310561: U1 spliceosomal RNA [K14276]
  141310562: U1 spliceosomal RNA [K14276]
  141310563: U1 spliceosomal RNA [K14276]
  141310565: U1 spliceosomal RNA [K14276]
  141310566: U1 spliceosomal RNA [K14276]
  141310567: U1 spliceosomal RNA [K14276]
  141310569: U1 spliceosomal RNA [K14276]
  141310570: U1 spliceosomal RNA [K14276]
  141310571: U1 spliceosomal RNA [K14276]
  141310572: U1 spliceosomal RNA [K14276]
  141310573: U1 spliceosomal RNA [K14276]
  141310574: U1 spliceosomal RNA [K14276]
  141310575: U1 spliceosomal RNA [K14276]
  141310577: U1 spliceosomal RNA [K14276]
  141310578: U1 spliceosomal RNA [K14276]
  141310580: U1 spliceosomal RNA [K14276]
  141310581: U1 spliceosomal RNA [K14276]
  141310582: U1 spliceosomal RNA [K14276]
  141310583: U1 spliceosomal RNA [K14276]
  141310584: U1 spliceosomal RNA [K14276]
  141310585: U1 spliceosomal RNA [K14276]
  141310586: U1 spliceosomal RNA [K14276]
  141310587: U1 spliceosomal RNA [K14276]
  141310589: U1 spliceosomal RNA [K14276]
  141310592: U1 spliceosomal RNA [K14276]
  141310593: U1 spliceosomal RNA [K14276]
  141310594: U1 spliceosomal RNA [K14276]
  141310595: U1 spliceosomal RNA [K14276]
  141310596: U1 spliceosomal RNA [K14276]
  141310597: U1 spliceosomal RNA [K14276]
  141310598: U1 spliceosomal RNA [K14276]
  141310599: U1 spliceosomal RNA [K14276]
  141310600: U1 spliceosomal RNA [K14276]
  141310603: U1 spliceosomal RNA [K14276]
  141310604: U1 spliceosomal RNA [K14276]
  141310605: U1 spliceosomal RNA [K14276]
  141310606: U1 spliceosomal RNA [K14276]
  141310607: U1 spliceosomal RNA [K14276]
  141310608: U1 spliceosomal RNA [K14276]
  141310609: U1 spliceosomal RNA [K14276]
  141310610: U1 spliceosomal RNA [K14276]
  141310611: U1 spliceosomal RNA [K14276]
  141310612: U1 spliceosomal RNA [K14276]
  141310615: U1 spliceosomal RNA [K14276]
  141310616: U1 spliceosomal RNA [K14276]
  141310617: U1 spliceosomal RNA [K14276]
  141310618: U1 spliceosomal RNA [K14276]
  141310619: U1 spliceosomal RNA [K14276]
  141310620: U1 spliceosomal RNA [K14276]
  141310621: U1 spliceosomal RNA [K14276]
  141310622: U1 spliceosomal RNA [K14276]
  141310623: U1 spliceosomal RNA [K14276]
  141310625: U1 spliceosomal RNA [K14276]
  141310627: U1 spliceosomal RNA [K14276]
  141310628: U1 spliceosomal RNA [K14276]
  141310629: U1 spliceosomal RNA [K14276]
  141310630: U1 spliceosomal RNA [K14276]
  141310631: U1 spliceosomal RNA [K14276]
  141310632: U1 spliceosomal RNA [K14276]
  141310633: U1 spliceosomal RNA [K14276]
  141310634: U1 spliceosomal RNA [K14276]
  141310636: U1 spliceosomal RNA [K14276]
  141310637: U1 spliceosomal RNA [K14276]
  141310639: U1 spliceosomal RNA [K14276]
  141310640: U1 spliceosomal RNA [K14276]
  141310641: U1 spliceosomal RNA [K14276]
  141310642: U1 spliceosomal RNA [K14276]
  141310643: U1 spliceosomal RNA [K14276]
  141310644: U1 spliceosomal RNA [K14276]
  141310645: U1 spliceosomal RNA [K14276]
  141310647: U1 spliceosomal RNA [K14276]
  141310648: U1 spliceosomal RNA [K14276]
  141310649: U1 spliceosomal RNA [K14276]
  141310651: U1 spliceosomal RNA [K14276]
  141310652: U1 spliceosomal RNA [K14276]
  141310653: U1 spliceosomal RNA [K14276]
  141310654: U1 spliceosomal RNA [K14276]
  141310655: U1 spliceosomal RNA [K14276]
  141310656: U1 spliceosomal RNA [K14276]
  141310658: U1 spliceosomal RNA [K14276]
  141310659: U1 spliceosomal RNA [K14276]
  141310660: U1 spliceosomal RNA [K14276]
  141310661: U1 spliceosomal RNA [K14276]
  141310663: U1 spliceosomal RNA [K14276]
  141310664: U1 spliceosomal RNA [K14276]
  141310665: U1 spliceosomal RNA [K14276]
  141310666: U1 spliceosomal RNA [K14276]
  141310667: U1 spliceosomal RNA [K14276]
  141310669: U1 spliceosomal RNA [K14276]
  141310670: U1 spliceosomal RNA [K14276]
  141310671: U1 spliceosomal RNA [K14276]
  141310672: U1 spliceosomal RNA [K14276]
  141310673: U1 spliceosomal RNA [K14276]
  141310675: U1 spliceosomal RNA [K14276]
  141310676: U1 spliceosomal RNA [K14276]
  141310677: U1 spliceosomal RNA [K14276]
  141310678: U1 spliceosomal RNA [K14276]
  141310680: U1 spliceosomal RNA [K14276]
  141310682: U1 spliceosomal RNA [K14276]
  141310683: U1 spliceosomal RNA [K14276]
  141310684: U1 spliceosomal RNA [K14276]
  141310685: U1 spliceosomal RNA [K14276]
  141310686: U1 spliceosomal RNA [K14276]
  141310688: U1 spliceosomal RNA [K14276]
  141310689: U1 spliceosomal RNA [K14276]
  141310691: U1 spliceosomal RNA [K14276]
  141310692: U1 spliceosomal RNA [K14276]
  141310693: U1 spliceosomal RNA [K14276]
  141310694: U1 spliceosomal RNA [K14276]
  141310695: U1 spliceosomal RNA [K14276]
  141310696: U1 spliceosomal RNA [K14276]
  141310697: U1 spliceosomal RNA [K14276]
  141310698: U1 spliceosomal RNA [K14276]
  141310700: U1 spliceosomal RNA [K14276]
  141310702: U1 spliceosomal RNA [K14276]
  141310703: U1 spliceosomal RNA [K14276]
  141310704: U1 spliceosomal RNA [K14276]
  141310705: U1 spliceosomal RNA [K14276]
  141310706: U1 spliceosomal RNA [K14276]
  141310707: U1 spliceosomal RNA [K14276]
  141310708: U1 spliceosomal RNA [K14276]
  141310709: U1 spliceosomal RNA [K14276]
  141310710: U1 spliceosomal RNA [K14276]
  141310713: U1 spliceosomal RNA [K14276]
  141310714: U1 spliceosomal RNA [K14276]
  141310715: U1 spliceosomal RNA [K14276]
  141310716: U1 spliceosomal RNA [K14276]
  141310717: U1 spliceosomal RNA [K14276]
  141310718: U1 spliceosomal RNA [K14276]
  141310719: U1 spliceosomal RNA [K14276]
  141310720: U1 spliceosomal RNA [K14276]
  141310721: U1 spliceosomal RNA [K14276]
  141310722: U1 spliceosomal RNA [K14276]
  141310725: U1 spliceosomal RNA [K14276]
  141310726: U1 spliceosomal RNA [K14276]
  141310727: U1 spliceosomal RNA [K14276]
  141310728: U1 spliceosomal RNA [K14276]
  141310729: U1 spliceosomal RNA [K14276]
  141310730: U1 spliceosomal RNA [K14276]
  141310731: U1 spliceosomal RNA [K14276]
  141310732: U1 spliceosomal RNA [K14276]
  141310733: U1 spliceosomal RNA [K14276]
  141310735: U1 spliceosomal RNA [K14276]
  141310737: U1 spliceosomal RNA [K14276]
  141310738: U1 spliceosomal RNA [K14276]
  141310739: U1 spliceosomal RNA [K14276]
  141310740: U1 spliceosomal RNA [K14276]
  141310741: U1 spliceosomal RNA [K14276]
  141310742: U1 spliceosomal RNA [K14276]
  141310743: U1 spliceosomal RNA [K14276]
  141310744: U1 spliceosomal RNA [K14276]
  141310746: U1 spliceosomal RNA [K14276]
  141310747: U1 spliceosomal RNA [K14276]
  141310749: U1 spliceosomal RNA [K14276]
  141310750: U1 spliceosomal RNA [K14276]
  141310751: U1 spliceosomal RNA [K14276]
  141310752: U1 spliceosomal RNA [K14276]
  141310753: U1 spliceosomal RNA [K14276]
  141310754: U1 spliceosomal RNA [K14276]
  141310755: U1 spliceosomal RNA [K14276]
  141310758: U1 spliceosomal RNA [K14276]
  141310759: U1 spliceosomal RNA [K14276]
  141310760: U1 spliceosomal RNA [K14276]
  141310762: U1 spliceosomal RNA [K14276]
  141332547: U1 spliceosomal RNA [K14276]
  141332548: U1 spliceosomal RNA [K14276]
  141332549: U1 spliceosomal RNA [K14276]
  141332550: U1 spliceosomal RNA [K14276]
  141335907: U1 spliceosomal RNA [K14276]
  141339429: U1 spliceosomal RNA [K14276]
  141339430: U1 spliceosomal RNA [K14276]
  141339433: U1 spliceosomal RNA [K14276]
  141339434: U1 spliceosomal RNA [K14276]
  141339435: U1 spliceosomal RNA [K14276]
  141346869: U1 spliceosomal RNA [K14276]
  141346877: U1 spliceosomal RNA [K14276]
  141346884: U1 spliceosomal RNA [K14276]
  141346892: U1 spliceosomal RNA [K14276]
  141346899: U1 spliceosomal RNA [K14276]
  141346913: U1 spliceosomal RNA [K14276]
  141346917: U1 spliceosomal RNA [K14276]
  141346923: U1 spliceosomal RNA [K14276]
  141346930: U1 spliceosomal RNA [K14276]
  141346937: U1 spliceosomal RNA [K14276]
  141346948: U1 spliceosomal RNA [K14276]
  141346953: U1 spliceosomal RNA [K14276]
  141346961: U1 spliceosomal RNA [K14276]
  141346967: U1 spliceosomal RNA [K14276]
  141346973: U1 spliceosomal RNA [K14276]
  141346981: U1 spliceosomal RNA [K14276]
  141346989: U1 spliceosomal RNA [K14276]
  141346996: U1 spliceosomal RNA [K14276]
  141347004: U1 spliceosomal RNA [K14276]
  141347009: U1 spliceosomal RNA [K14276]
  141347022: U1 spliceosomal RNA [K14276]
  141347028: U1 spliceosomal RNA [K14276]
  141347033: U1 spliceosomal RNA [K14276]
  141347041: U1 spliceosomal RNA [K14276]
  141347048: U1 spliceosomal RNA [K14276]
  141347055: U1 spliceosomal RNA [K14276]
  141347061: U1 spliceosomal RNA [K14276]
  141347068: U1 spliceosomal RNA [K14276]
  141347073: U1 spliceosomal RNA [K14276]
  141347080: U1 spliceosomal RNA [K14276]
  141347091: U1 spliceosomal RNA [K14276]
  141290373: U2 spliceosomal RNA [K14277]
  141290374: U2 spliceosomal RNA [K14277]
  141290376: U2 spliceosomal RNA [K14277]
  141290377: U2 spliceosomal RNA [K14277]
  141299919: U2 spliceosomal RNA [K14277]
  141310763: U2 spliceosomal RNA [K14277]
  141310764: U2 spliceosomal RNA [K14277]
  141310765: U2 spliceosomal RNA [K14277]
  141310766: U2 spliceosomal RNA [K14277]
  141310767: U2 spliceosomal RNA [K14277]
  141310769: U2 spliceosomal RNA [K14277]
  141310770: U2 spliceosomal RNA [K14277]
  141310771: U2 spliceosomal RNA [K14277]
  141310772: U2 spliceosomal RNA [K14277]
  141310774: U2 spliceosomal RNA [K14277]
  141310775: U2 spliceosomal RNA [K14277]
  141310776: U2 spliceosomal RNA [K14277]
  141310777: U2 spliceosomal RNA [K14277]
  141310778: U2 spliceosomal RNA [K14277]
  141310780: U2 spliceosomal RNA [K14277]
  141310781: U2 spliceosomal RNA [K14277]
  141310782: U2 spliceosomal RNA [K14277]
  141310783: U2 spliceosomal RNA [K14277]
  141310784: U2 spliceosomal RNA [K14277]
  141310786: U2 spliceosomal RNA [K14277]
  141310787: U2 spliceosomal RNA [K14277]
  141310788: U2 spliceosomal RNA [K14277]
  141310789: U2 spliceosomal RNA [K14277]
  141310791: U2 spliceosomal RNA [K14277]
  141310792: U2 spliceosomal RNA [K14277]
  141310793: U2 spliceosomal RNA [K14277]
  141310794: U2 spliceosomal RNA [K14277]
  141310795: U2 spliceosomal RNA [K14277]
  141310796: U2 spliceosomal RNA [K14277]
  141310798: U2 spliceosomal RNA [K14277]
  141310799: U2 spliceosomal RNA [K14277]
  141310800: U2 spliceosomal RNA [K14277]
  141310802: U2 spliceosomal RNA [K14277]
  141310803: U2 spliceosomal RNA [K14277]
  141310805: U2 spliceosomal RNA [K14277]
  141310806: U2 spliceosomal RNA [K14277]
  141310807: U2 spliceosomal RNA [K14277]
  141310808: U2 spliceosomal RNA [K14277]
  141310809: U2 spliceosomal RNA [K14277]
  141310811: U2 spliceosomal RNA [K14277]
  141310813: U2 spliceosomal RNA [K14277]
  141310814: U2 spliceosomal RNA [K14277]
  141310815: U2 spliceosomal RNA [K14277]
  141310816: U2 spliceosomal RNA [K14277]
  141310817: U2 spliceosomal RNA [K14277]
  141310818: U2 spliceosomal RNA [K14277]
  141310819: U2 spliceosomal RNA [K14277]
  141310820: U2 spliceosomal RNA [K14277]
  141310821: U2 spliceosomal RNA [K14277]
  141310824: U2 spliceosomal RNA [K14277]
  141310825: U2 spliceosomal RNA [K14277]
  141310826: U2 spliceosomal RNA [K14277]
  141310827: U2 spliceosomal RNA [K14277]
  141310828: U2 spliceosomal RNA [K14277]
  141310829: U2 spliceosomal RNA [K14277]
  141310830: U2 spliceosomal RNA [K14277]
  141310831: U2 spliceosomal RNA [K14277]
  141310832: U2 spliceosomal RNA [K14277]
  141310833: U2 spliceosomal RNA [K14277]
  141310836: U2 spliceosomal RNA [K14277]
  141310837: U2 spliceosomal RNA [K14277]
  141310838: U2 spliceosomal RNA [K14277]
  141310839: U2 spliceosomal RNA [K14277]
  141310840: U2 spliceosomal RNA [K14277]
  141310841: U2 spliceosomal RNA [K14277]
  141310842: U2 spliceosomal RNA [K14277]
  141310843: U2 spliceosomal RNA [K14277]
  141310844: U2 spliceosomal RNA [K14277]
  141310846: U2 spliceosomal RNA [K14277]
  141310848: U2 spliceosomal RNA [K14277]
  141310849: U2 spliceosomal RNA [K14277]
  141310850: U2 spliceosomal RNA [K14277]
  141310851: U2 spliceosomal RNA [K14277]
  141310852: U2 spliceosomal RNA [K14277]
  141310853: U2 spliceosomal RNA [K14277]
  141310854: U2 spliceosomal RNA [K14277]
  141310855: U2 spliceosomal RNA [K14277]
  141310857: U2 spliceosomal RNA [K14277]
  141310858: U2 spliceosomal RNA [K14277]
  141310860: U2 spliceosomal RNA [K14277]
  141310861: U2 spliceosomal RNA [K14277]
  141310862: U2 spliceosomal RNA [K14277]
  141310863: U2 spliceosomal RNA [K14277]
  141310864: U2 spliceosomal RNA [K14277]
  141310865: U2 spliceosomal RNA [K14277]
  141310866: U2 spliceosomal RNA [K14277]
  141310868: U2 spliceosomal RNA [K14277]
  141310869: U2 spliceosomal RNA [K14277]
  141310870: U2 spliceosomal RNA [K14277]
  141310872: U2 spliceosomal RNA [K14277]
  141310873: U2 spliceosomal RNA [K14277]
  141310874: U2 spliceosomal RNA [K14277]
  141310875: U2 spliceosomal RNA [K14277]
  141310876: U2 spliceosomal RNA [K14277]
  141310877: U2 spliceosomal RNA [K14277]
  141310879: U2 spliceosomal RNA [K14277]
  141310880: U2 spliceosomal RNA [K14277]
  141310881: U2 spliceosomal RNA [K14277]
  141310882: U2 spliceosomal RNA [K14277]
  141310884: U2 spliceosomal RNA [K14277]
  141310885: U2 spliceosomal RNA [K14277]
  141310886: U2 spliceosomal RNA [K14277]
  141310887: U2 spliceosomal RNA [K14277]
  141310888: U2 spliceosomal RNA [K14277]
  141310890: U2 spliceosomal RNA [K14277]
  141310891: U2 spliceosomal RNA [K14277]
  141310892: U2 spliceosomal RNA [K14277]
  141310893: U2 spliceosomal RNA [K14277]
  141310894: U2 spliceosomal RNA [K14277]
  141310896: U2 spliceosomal RNA [K14277]
  141310897: U2 spliceosomal RNA [K14277]
  141310898: U2 spliceosomal RNA [K14277]
  141310899: U2 spliceosomal RNA [K14277]
  141310901: U2 spliceosomal RNA [K14277]
  141310902: U2 spliceosomal RNA [K14277]
  141310903: U2 spliceosomal RNA [K14277]
  141310904: U2 spliceosomal RNA [K14277]
  141310905: U2 spliceosomal RNA [K14277]
  141310906: U2 spliceosomal RNA [K14277]
  141310908: U2 spliceosomal RNA [K14277]
  141310909: U2 spliceosomal RNA [K14277]
  141310910: U2 spliceosomal RNA [K14277]
  141310912: U2 spliceosomal RNA [K14277]
  141310913: U2 spliceosomal RNA [K14277]
  141310914: U2 spliceosomal RNA [K14277]
  141310915: U2 spliceosomal RNA [K14277]
  141310916: U2 spliceosomal RNA [K14277]
  141310917: U2 spliceosomal RNA [K14277]
  141310918: U2 spliceosomal RNA [K14277]
  141310920: U2 spliceosomal RNA [K14277]
  141310921: U2 spliceosomal RNA [K14277]
  141310925: U2 spliceosomal RNA [K14277]
  141310926: U2 spliceosomal RNA [K14277]
  141310927: U2 spliceosomal RNA [K14277]
  141310929: U2 spliceosomal RNA [K14277]
  141310930: U2 spliceosomal RNA [K14277]
  141310931: U2 spliceosomal RNA [K14277]
  141310932: U2 spliceosomal RNA [K14277]
  141310933: U2 spliceosomal RNA [K14277]
  141310936: U2 spliceosomal RNA [K14277]
  141310937: U2 spliceosomal RNA [K14277]
  141310938: U2 spliceosomal RNA [K14277]
  141310939: U2 spliceosomal RNA [K14277]
  141310940: U2 spliceosomal RNA [K14277]
  141310941: U2 spliceosomal RNA [K14277]
  141310942: U2 spliceosomal RNA [K14277]
  141310943: U2 spliceosomal RNA [K14277]
  141310944: U2 spliceosomal RNA [K14277]
  141310945: U2 spliceosomal RNA [K14277]
  141310948: U2 spliceosomal RNA [K14277]
  141310949: U2 spliceosomal RNA [K14277]
  141310950: U2 spliceosomal RNA [K14277]
  141310951: U2 spliceosomal RNA [K14277]
  141310952: U2 spliceosomal RNA [K14277]
  141310953: U2 spliceosomal RNA [K14277]
  141310954: U2 spliceosomal RNA [K14277]
  141310955: U2 spliceosomal RNA [K14277]
  141310956: U2 spliceosomal RNA [K14277]
  141310958: U2 spliceosomal RNA [K14277]
  141310960: U2 spliceosomal RNA [K14277]
  141310961: U2 spliceosomal RNA [K14277]
  141310962: U2 spliceosomal RNA [K14277]
  141310963: U2 spliceosomal RNA [K14277]
  141310964: U2 spliceosomal RNA [K14277]
  141310965: U2 spliceosomal RNA [K14277]
  141310966: U2 spliceosomal RNA [K14277]
  141310967: U2 spliceosomal RNA [K14277]
  141310969: U2 spliceosomal RNA [K14277]
  141310970: U2 spliceosomal RNA [K14277]
  141310972: U2 spliceosomal RNA [K14277]
  141310973: U2 spliceosomal RNA [K14277]
  141310974: U2 spliceosomal RNA [K14277]
  141310975: U2 spliceosomal RNA [K14277]
  141310976: U2 spliceosomal RNA [K14277]
  141310977: U2 spliceosomal RNA [K14277]
  141310978: U2 spliceosomal RNA [K14277]
  141310980: U2 spliceosomal RNA [K14277]
  141310981: U2 spliceosomal RNA [K14277]
  141310982: U2 spliceosomal RNA [K14277]
  141310984: U2 spliceosomal RNA [K14277]
  141310985: U2 spliceosomal RNA [K14277]
  141310986: U2 spliceosomal RNA [K14277]
  141310987: U2 spliceosomal RNA [K14277]
  141310988: U2 spliceosomal RNA [K14277]
  141310991: U2 spliceosomal RNA [K14277]
  141310992: U2 spliceosomal RNA [K14277]
  141310993: U2 spliceosomal RNA [K14277]
  141332552: U2 spliceosomal RNA [K14277]
  141332554: U2 spliceosomal RNA [K14277]
  141339437: U2 spliceosomal RNA [K14277]
  141347097: U2 spliceosomal RNA [K14277]
  141347103: U2 spliceosomal RNA [K14277]
  141347109: U2 spliceosomal RNA [K14277]
  141347116: U2 spliceosomal RNA [K14277]
  141347124: U2 spliceosomal RNA [K14277]
  141347131: U2 spliceosomal RNA [K14277]
  141347136: U2 spliceosomal RNA [K14277]
  141347140: U2 spliceosomal RNA [K14277]
  141347147: U2 spliceosomal RNA [K14277]
  141347156: U2 spliceosomal RNA [K14277]
  141347163: U2 spliceosomal RNA [K14277]
  141347169: U2 spliceosomal RNA [K14277]
  141347175: U2 spliceosomal RNA [K14277]
  141347183: U2 spliceosomal RNA [K14277]
  141347190: U2 spliceosomal RNA [K14277]
  141347197: U2 spliceosomal RNA [K14277]
  141347204: U2 spliceosomal RNA [K14277]
  141283078: U4 spliceosomal RNA [K14278]
  141283082: U4 spliceosomal RNA [K14278]
  141283087: U4 spliceosomal RNA [K14278]
  141283093: U4 spliceosomal RNA [K14278]
  141283100: U4 spliceosomal RNA [K14278]
  141283108: U4 spliceosomal RNA [K14278]
  141283116: U4 spliceosomal RNA [K14278]
  141283130: U4 spliceosomal RNA [K14278]
  141283136: U4 spliceosomal RNA [K14278]
  141283143: U4 spliceosomal RNA [K14278]
  141283149: U4 spliceosomal RNA [K14278]
  141283156: U4 spliceosomal RNA [K14278]
  141283163: U4 spliceosomal RNA [K14278]
  141283170: U4 spliceosomal RNA [K14278]
  141283175: U4 spliceosomal RNA [K14278]
  141283181: U4 spliceosomal RNA [K14278]
  141283188: U4 spliceosomal RNA [K14278]
  141283201: U4 spliceosomal RNA [K14278]
  141283209: U4 spliceosomal RNA [K14278]
  141283213: U4 spliceosomal RNA [K14278]
  141283220: U4 spliceosomal RNA [K14278]
  141283226: U4 spliceosomal RNA [K14278]
  141283232: U4 spliceosomal RNA [K14278]
  141283239: U4 spliceosomal RNA [K14278]
  141283246: U4 spliceosomal RNA [K14278]
  141283254: U4 spliceosomal RNA [K14278]
  141283260: U4 spliceosomal RNA [K14278]
  141283274: U4 spliceosomal RNA [K14278]
  141283282: U4 spliceosomal RNA [K14278]
  141283289: U4 spliceosomal RNA [K14278]
  141283295: U4 spliceosomal RNA [K14278]
  141283302: U4 spliceosomal RNA [K14278]
  141283309: U4 spliceosomal RNA [K14278]
  141283316: U4 spliceosomal RNA [K14278]
  141283323: U4 spliceosomal RNA [K14278]
  141283330: U4 spliceosomal RNA [K14278]
  141283338: U4 spliceosomal RNA [K14278]
  141283353: U4 spliceosomal RNA [K14278]
  141283360: U4 spliceosomal RNA [K14278]
  141283367: U4 spliceosomal RNA [K14278]
  141283374: U4 spliceosomal RNA [K14278]
  141283380: U4 spliceosomal RNA [K14278]
  141283387: U4 spliceosomal RNA [K14278]
  141283392: U4 spliceosomal RNA [K14278]
  141283400: U4 spliceosomal RNA [K14278]
  141283407: U4 spliceosomal RNA [K14278]
  141283415: U4 spliceosomal RNA [K14278]
  141283428: U4 spliceosomal RNA [K14278]
  141283436: U4 spliceosomal RNA [K14278]
  141283442: U4 spliceosomal RNA [K14278]
  141283450: U4 spliceosomal RNA [K14278]
  141283455: U4 spliceosomal RNA [K14278]
  141283461: U4 spliceosomal RNA [K14278]
  141283468: U4 spliceosomal RNA [K14278]
  141283474: U4 spliceosomal RNA [K14278]
  141283481: U4 spliceosomal RNA [K14278]
  141283489: U4 spliceosomal RNA [K14278]
  141283504: U4 spliceosomal RNA [K14278]
  141283511: U4 spliceosomal RNA [K14278]
  141283518: U4 spliceosomal RNA [K14278]
  141283525: U4 spliceosomal RNA [K14278]
  141283532: U4 spliceosomal RNA [K14278]
  141283547: U4 spliceosomal RNA [K14278]
  141283555: U4 spliceosomal RNA [K14278]
  141283558: U4 spliceosomal RNA [K14278]
  141283559: U4 spliceosomal RNA [K14278]
  141283564: U4 spliceosomal RNA [K14278]
  141283578: U4 spliceosomal RNA [K14278]
  141283586: U4 spliceosomal RNA [K14278]
  141283593: U4 spliceosomal RNA [K14278]
  141283600: U4 spliceosomal RNA [K14278]
  141283603: U4 spliceosomal RNA [K14278]
  141283607: U4 spliceosomal RNA [K14278]
  141283614: U4 spliceosomal RNA [K14278]
  141283621: U4 spliceosomal RNA [K14278]
  141283627: U4 spliceosomal RNA [K14278]
  141283635: U4 spliceosomal RNA [K14278]
  141283649: U4 spliceosomal RNA [K14278]
  141283655: U4 spliceosomal RNA [K14278]
  141283663: U4 spliceosomal RNA [K14278]
  141283666: U4 spliceosomal RNA [K14278]
  141283672: U4 spliceosomal RNA [K14278]
  141283680: U4 spliceosomal RNA [K14278]
  141283688: U4 spliceosomal RNA [K14278]
  141283693: U4 spliceosomal RNA [K14278]
  141283700: U4 spliceosomal RNA [K14278]
  141283708: U4 spliceosomal RNA [K14278]
  141283723: U4 spliceosomal RNA [K14278]
  141283728: U4 spliceosomal RNA [K14278]
  141283736: U4 spliceosomal RNA [K14278]
  141283741: U4 spliceosomal RNA [K14278]
  141283748: U4 spliceosomal RNA [K14278]
  141283756: U4 spliceosomal RNA [K14278]
  141283761: U4 spliceosomal RNA [K14278]
  141283768: U4 spliceosomal RNA [K14278]
  141283777: U4 spliceosomal RNA [K14278]
  141283783: U4 spliceosomal RNA [K14278]
  141283794: U4 spliceosomal RNA [K14278]
  141283795: U4 spliceosomal RNA [K14278]
  141283803: U4 spliceosomal RNA [K14278]
  141283811: U4 spliceosomal RNA [K14278]
  141283819: U4 spliceosomal RNA [K14278]
  141283826: U4 spliceosomal RNA [K14278]
  141283832: U4 spliceosomal RNA [K14278]
  141283840: U4 spliceosomal RNA [K14278]
  141283848: U4 spliceosomal RNA [K14278]
  141283854: U4 spliceosomal RNA [K14278]
  141283869: U4 spliceosomal RNA [K14278]
  141283880: U4 spliceosomal RNA [K14278]
  141283891: U4 spliceosomal RNA [K14278]
  141283902: U4 spliceosomal RNA [K14278]
  141283913: U4 spliceosomal RNA [K14278]
  141283924: U4 spliceosomal RNA [K14278]
  141283935: U4 spliceosomal RNA [K14278]
  141283940: U4 spliceosomal RNA [K14278]
  141283946: U4 spliceosomal RNA [K14278]
  141283957: U4 spliceosomal RNA [K14278]
  141283968: U4 spliceosomal RNA [K14278]
  141283991: U4 spliceosomal RNA [K14278]
  141284002: U4 spliceosomal RNA [K14278]
  141284013: U4 spliceosomal RNA [K14278]
  141284024: U4 spliceosomal RNA [K14278]
  141284035: U4 spliceosomal RNA [K14278]
  141284046: U4 spliceosomal RNA [K14278]
  141284057: U4 spliceosomal RNA [K14278]
  141284068: U4 spliceosomal RNA [K14278]
  141284079: U4 spliceosomal RNA [K14278]
  141284090: U4 spliceosomal RNA [K14278]
  141284112: U4 spliceosomal RNA [K14278]
  141284123: U4 spliceosomal RNA [K14278]
  141284134: U4 spliceosomal RNA [K14278]
  141284145: U4 spliceosomal RNA [K14278]
  141284157: U4 spliceosomal RNA [K14278]
  141284168: U4 spliceosomal RNA [K14278]
  141284178: U4 spliceosomal RNA [K14278]
  141284184: U4 spliceosomal RNA [K14278]
  141284192: U4 spliceosomal RNA [K14278]
  141284197: U4 spliceosomal RNA [K14278]
  141284212: U4 spliceosomal RNA [K14278]
  141284219: U4 spliceosomal RNA [K14278]
  141284228: U4 spliceosomal RNA [K14278]
  141284234: U4 spliceosomal RNA [K14278]
  141284242: U4 spliceosomal RNA [K14278]
  141284247: U4 spliceosomal RNA [K14278]
  141284253: U4 spliceosomal RNA [K14278]
  141284257: U4 spliceosomal RNA [K14278]
  141284265: U4 spliceosomal RNA [K14278]
  141284270: U4 spliceosomal RNA [K14278]
  141284282: U4 spliceosomal RNA [K14278]
  141284289: U4 spliceosomal RNA [K14278]
  141284293: U4 spliceosomal RNA [K14278]
  141284300: U4 spliceosomal RNA [K14278]
  141284308: U4 spliceosomal RNA [K14278]
  141284316: U4 spliceosomal RNA [K14278]
  141284323: U4 spliceosomal RNA [K14278]
  141284331: U4 spliceosomal RNA [K14278]
  141284338: U4 spliceosomal RNA [K14278]
  141284345: U4 spliceosomal RNA [K14278]
  141284360: U4 spliceosomal RNA [K14278]
  141284368: U4 spliceosomal RNA [K14278]
  141284374: U4 spliceosomal RNA [K14278]
  141284382: U4 spliceosomal RNA [K14278]
  141284386: U4 spliceosomal RNA [K14278]
  141284398: U4 spliceosomal RNA [K14278]
  141284404: U4 spliceosomal RNA [K14278]
  141284412: U4 spliceosomal RNA [K14278]
  141284420: U4 spliceosomal RNA [K14278]
  141284426: U4 spliceosomal RNA [K14278]
  141284440: U4 spliceosomal RNA [K14278]
  141284447: U4 spliceosomal RNA [K14278]
  141284455: U4 spliceosomal RNA [K14278]
  141284462: U4 spliceosomal RNA [K14278]
  141284470: U4 spliceosomal RNA [K14278]
  141284477: U4 spliceosomal RNA [K14278]
  141284485: U4 spliceosomal RNA [K14278]
  141284493: U4 spliceosomal RNA [K14278]
  141284499: U4 spliceosomal RNA [K14278]
  141284505: U4 spliceosomal RNA [K14278]
  141284518: U4 spliceosomal RNA [K14278]
  141284524: U4 spliceosomal RNA [K14278]
  141284530: U4 spliceosomal RNA [K14278]
  141284535: U4 spliceosomal RNA [K14278]
  141284540: U4 spliceosomal RNA [K14278]
  141284543: U4 spliceosomal RNA [K14278]
  141284549: U4 spliceosomal RNA [K14278]
  141284555: U4 spliceosomal RNA [K14278]
  141284564: U4 spliceosomal RNA [K14278]
  141284570: U4 spliceosomal RNA [K14278]
  141284579: U4 spliceosomal RNA [K14278]
  141284586: U4 spliceosomal RNA [K14278]
  141284593: U4 spliceosomal RNA [K14278]
  141284599: U4 spliceosomal RNA [K14278]
  141284607: U4 spliceosomal RNA [K14278]
  141284612: U4 spliceosomal RNA [K14278]
  141284619: U4 spliceosomal RNA [K14278]
  141284623: U4 spliceosomal RNA [K14278]
  141284631: U4 spliceosomal RNA [K14278]
  141284638: U4 spliceosomal RNA [K14278]
  141284652: U4 spliceosomal RNA [K14278]
  141284658: U4 spliceosomal RNA [K14278]
  141284666: U4 spliceosomal RNA [K14278]
  141284671: U4 spliceosomal RNA [K14278]
  141284676: U4 spliceosomal RNA [K14278]
  141284681: U4 spliceosomal RNA [K14278]
  141284685: U4 spliceosomal RNA [K14278]
  141284690: U4 spliceosomal RNA [K14278]
  141284697: U4 spliceosomal RNA [K14278]
  141284703: U4 spliceosomal RNA [K14278]
  141284715: U4 spliceosomal RNA [K14278]
  141284721: U4 spliceosomal RNA [K14278]
  141284727: U4 spliceosomal RNA [K14278]
  141284734: U4 spliceosomal RNA [K14278]
  141284741: U4 spliceosomal RNA [K14278]
  141284749: U4 spliceosomal RNA [K14278]
  141284756: U4 spliceosomal RNA [K14278]
  141284762: U4 spliceosomal RNA [K14278]
  141284768: U4 spliceosomal RNA [K14278]
  141284774: U4 spliceosomal RNA [K14278]
  141284785: U4 spliceosomal RNA [K14278]
  141284792: U4 spliceosomal RNA [K14278]
  141284800: U4 spliceosomal RNA [K14278]
  141284808: U4 spliceosomal RNA [K14278]
  141284815: U4 spliceosomal RNA [K14278]
  141284821: U4 spliceosomal RNA [K14278]
  141284827: U4 spliceosomal RNA [K14278]
  141284833: U4 spliceosomal RNA [K14278]
  141284838: U4 spliceosomal RNA [K14278]
  141284846: U4 spliceosomal RNA [K14278]
  141284860: U4 spliceosomal RNA [K14278]
  141284867: U4 spliceosomal RNA [K14278]
  141284873: U4 spliceosomal RNA [K14278]
  141284879: U4 spliceosomal RNA [K14278]
  141284887: U4 spliceosomal RNA [K14278]
  141284892: U4 spliceosomal RNA [K14278]
  141284897: U4 spliceosomal RNA [K14278]
  141284903: U4 spliceosomal RNA [K14278]
  141284910: U4 spliceosomal RNA [K14278]
  141284916: U4 spliceosomal RNA [K14278]
  141284928: U4 spliceosomal RNA [K14278]
  141284935: U4 spliceosomal RNA [K14278]
  141284943: U4 spliceosomal RNA [K14278]
  141284949: U4 spliceosomal RNA [K14278]
  141284957: U4 spliceosomal RNA [K14278]
  141284963: U4 spliceosomal RNA [K14278]
  141284969: U4 spliceosomal RNA [K14278]
  141284977: U4 spliceosomal RNA [K14278]
  141284984: U4 spliceosomal RNA [K14278]
  141284990: U4 spliceosomal RNA [K14278]
  141285002: U4 spliceosomal RNA [K14278]
  141285009: U4 spliceosomal RNA [K14278]
  141285015: U4 spliceosomal RNA [K14278]
  141285022: U4 spliceosomal RNA [K14278]
  141285029: U4 spliceosomal RNA [K14278]
  141285036: U4 spliceosomal RNA [K14278]
  141285044: U4 spliceosomal RNA [K14278]
  141285048: U4 spliceosomal RNA [K14278]
  141285056: U4 spliceosomal RNA [K14278]
  141285063: U4 spliceosomal RNA [K14278]

This pathway is Spliceosome - Garra rufa (doctor fish).
KEGG pathway grf03040
Class: Genetic Information Processing > Transcription
